# Protein modification > lipidation > Cys-linked S-acylation > group-A protein S-acyltransferase activities > protein S-acyltransferase (PAT1-9)

Organism: Oryza sativa Japonica Group
Source: MapMan bin assignment (MapMan store resource 541)

Genes assigned to this bin (10):
- LOC4350651 (probable protein S-acyltransferase 6)
- LOC_Os12g03730
- LOC4338902 (protein S-acyltransferase 8)
- LOC4347526 (probable protein S-acyltransferase 7)
- LOC4346178 (probable protein S-acyltransferase 7)
- LOC_Os01g17160
- LOC4327233 (probable protein S-acyltransferase 7)
- LOC4346154 (probable protein S-acyltransferase 7)
- LOC4349695 (probable protein S-acyltransferase 1)
- LOC4325051 (protein S-acyltransferase 8)

Identifier: 18.3.3.1.1
Parent bin: Protein modification > lipidation > Cys-linked S-acylation > group-A protein S-acyltransferase activities
